A KEGG organism pathway
Organism: Rhodoferax aquaticus (Prokaryotes > Bacteria > Betaproteobacteria > Rhodoferax)
The steps and any description are KEGG's general ones. This genome's genes are matched to them by orthology.

[Reactions]
* L-Asparaginyl-tRNA(Asn) => L-Aspartyl-tRNA(Asn). L-Asparaginyl-tRNA(Asn) + L-Glutamate + Orthophosphate + ADP <=> L-Aspartyl-tRNA(Asn) + L-Glutamine + ATP + H2O (R04212, EC 6.3.5.6). Catalysed by aspartyl-tRNA(Asn)/glutamyl-tRNA(Gln) amidotransferase subunit A: gatA (EXZ61_20725); aspartyl-tRNA(Asn)/glutamyl-tRNA(Gln) amidotransferase subunit B: gatB (EXZ61_20730); aspartyl-tRNA(Asn)/glutamyl-tRNA(Gln) amidotransferase subunit C: gatC (EXZ61_20720).
* Glutaminyl-tRNA => L-Glutamyl-tRNA(Gln). Glutaminyl-tRNA + L-Glutamate + Orthophosphate + ADP <=> L-Glutamyl-tRNA(Gln) + L-Glutamine + ATP + H2O (R03905, EC 6.3.5.7). Catalysed by aspartyl-tRNA(Asn)/glutamyl-tRNA(Gln) amidotransferase subunit A: gatA; aspartyl-tRNA(Asn)/glutamyl-tRNA(Gln) amidotransferase subunit B: gatB; aspartyl-tRNA(Asn)/glutamyl-tRNA(Gln) amidotransferase subunit C: gatC.
* L-Glutamate => L-Glutamyl-tRNA(Glu). tRNA(Glu) + L-Glutamate + ATP <=> L-Glutamyl-tRNA(Glu) + Diphosphate + AMP (R05578, EC 6.1.1.17). Catalysed by glutamyl-tRNA synthetase: EXZ61_06675.

[Other genes on the map]
* EXZ61_06680: tRNA-Ala [K14218]
* EXZ61_13735: tRNA-Ala [K14218]
* EXZ61_18755: tRNA-Ala [K14218]
* EXZ61_18780: tRNA-Ala [K14218]
* EXZ61_18805: tRNA-Ala [K14218]
* EXZ61_18830: tRNA-Ala [K14218]
* EXZ61_04970: tRNA-Arg [K14219]
* EXZ61_12040: tRNA-Arg [K14219]
* EXZ61_16770: tRNA-Arg [K14219]
* EXZ61_20185: tRNA-Arg [K14219]
* EXZ61_09335: tRNA-Asn [K14220]
* EXZ61_06690: tRNA-Asp [K14221]
* EXZ61_07505: tRNA-Cys [K14222]
* EXZ61_04835: tRNA-Gln [K14223]
* EXZ61_06685: tRNA-Glu [K14224]
* EXZ61_07500: tRNA-Gly [K14225]
* EXZ61_19875: tRNA-Gly [K14225]
* EXZ61_19965: tRNA-Gly [K14225]
* EXZ61_07805: tRNA-His [K14226]
* EXZ61_13740: tRNA-Ile [K14227]
* EXZ61_18760: tRNA-Ile [K14227]
* EXZ61_18785: tRNA-Ile [K14227]
* EXZ61_18810: tRNA-Ile [K14227]
* EXZ61_18835: tRNA-Ile [K14227]
* EXZ61_07475: tRNA-Leu [K14228]
* EXZ61_07520: tRNA-Leu [K14228]
* EXZ61_12315: tRNA-Leu [K14228]
* EXZ61_12605: tRNA-Leu [K14228]
* EXZ61_15695: tRNA-Leu [K14228]
* EXZ61_09065: tRNA-Lys [K14229]
* EXZ61_09070: tRNA-Lys [K14229]
* EXZ61_03280: tRNA-Met [K14230]
* EXZ61_04890: tRNA-Met [K14230]
* EXZ61_05330: tRNA-Met [K14230]
* EXZ61_19880: tRNA-Phe [K14231]
* EXZ61_10865: tRNA-Pro [K14232]
* EXZ61_12045: tRNA-Pro [K14232]
* EXZ61_05525: tRNA-Ser [K14233]
* EXZ61_06265: tRNA-Ser [K14233]
* EXZ61_08780: tRNA-Ser [K14233]
* EXZ61_09505: tRNA-Ser [K14233]
* EXZ61_06510: tRNA-Thr [K14234]
* EXZ61_16370: tRNA-Thr [K14234]
* EXZ61_19960: tRNA-Thr [K14234]
* EXZ61_19950: tRNA-Trp [K14235]
* EXZ61_19970: tRNA-Tyr [K14236]
* EXZ61_07795: tRNA-Val [K14237]
* EXZ61_08310: tRNA-Val [K14237]
* EXZ61_12335: tRNA-Val [K14237]

This pathway is Aminoacyl-tRNA biosynthesis - Rhodoferax aquaticus.
KEGG pathway rhg00970
Class: Genetic Information Processing > Translation
